EMBL GEMs Longilinea arvoryzae KOME 1: Glutamate metabolism
Organism: Longilinea arvoryzae KOME 1
4 reactions and 5 genes.
The model file names no subsystems; reactions are grouped by the subsystem or pathway that their identifiers have in BiGG, VMH, KEGG or MetaCyc, so a group may be only a fragment of its pathway.

- ATP + L-Glutamate + Ammonium → ADP + L-Glutamine + H+ + Phosphate in the cytosol. Glutamine synthetase (EC 6.3.1.2), encoded by WP_075073499.1 or WP_075073848.1.
- 2-Oxoglutarate + L-Glutamine + H+ + NADPH → 2 L-Glutamate + NADP+ in the cytosol. Glutamate synthase (NADPH) (EC 1.4.1.13), encoded by WP_075073027.1 and WP_075075337.1.
- L-Glutamate + H2O + NAD+ → 2-Oxoglutarate + H+ + NADH + Ammonium in the cytosol. Glutamate dehydrogenase  NAD (EC 1.4.1.4), encoded by WP_075071839.1.
- L-Glutamate + H2O + NADP+ ⇌ 2-Oxoglutarate + H+ + NADPH + Ammonium in the cytosol. Glutamate dehydrogenase (NADP) (EC 1.4.1.4), encoded by WP_075071839.1.

Genes: WP_075073499.1, WP_075073848.1, WP_075071839.1, WP_075073027.1, WP_075075337.1